Organism: Homo sapiens
Evidence: text mining, prediction, high-throughput screens or automatic expansion of pathway diagrams; not curated as such by hand

Text-mined or predicted regulation:
- Transcription factors without a cited paper, each regulates transcription of [this gene product]: CTCF [ENCODE-proximal, PAZAR, DoRothEA confidence D]; EBF1, RAD21 [ENCODE-proximal]; ESR1, FOS, FOXA1, GATA3, HNF4A, STAT1, TFAP2C, VDR [PAZAR, DoRothEA confidence D]; ETS1 [HOCOMOCO, PAZAR, DoRothEA confidence C]; MYC [RegNetwork, TRED, DoRothEA confidence D]; SPI1 [ARACNe-GTEx, ENCODE-proximal, HOCOMOCO, JASPAR, PAZAR, DoRothEA confidence B]; ZBTB33, ZNF197 [ReMap, DoRothEA confidence D]

Target: POLD4
Identifier: Q9HCU8
Protein name: DNA polymerase delta subunit 4